One subsystem of Path2Models BMID000000140718, a genome-scale metabolic model of Acidovorax citrulli (strain AAC00-1): 1 reaction and 1 gene.
The model assigns no subsystems; reactions are grouped by the KEGG pathway of their KEGG reaction, so a group may be only a fragment of its pathway. Arrows are two-way because the pipeline did not curate directions.

1. delta2-isopentenyl-diphosphate:tRNA isopentenyltransferase, EC 2.5.1.75, 2.5.1.8
   Dimethylallyl diphosphate + polynucleotide <=> diphosphate(3-) + tRNA containing 6-isopentenyladenosine  (intracellular)
   Genes: Aave_1294

Subsystem: Zeatin biosynthesis